Organism: Plasmodium chabaudi chabaudi. Proteins placed by automatic annotation (unreviewed entries).

Sub-pathway: nicotinate D-ribonucleotide from nicotinate
Step 1 of 1: nicotinate phosphoribosyltransferase (EC 6.3.4.21). Genes: PCHAS_1127200 (A0A077TL13)
  5-phospho-alpha-D-ribose 1-diphosphate + nicotinate + ATP + H2O = nicotinate beta-D-ribonucleotide + ADP + phosphate + diphosphate [RHEA:36163]

Not placed at a step:
Other members. Genes: PCHAS_0827800 (A0A4V0K8E8), PCHAS_1347400 (A0A4V0KBV8)

Pathway: NAD(+) biosynthesis (cofactor biosynthesis) in Plasmodium chabaudi chabaudi.
